Phytoene biosynthesis in Actinopolyspora saharensis

Class: Carotenoid biosynthesis. Proteins placed by automatic annotation (unreviewed entries).

Other members. Genes: SAMN04489718_1286 (A0A1H0ZWQ3), SAMN04489718_1308 (A0A1H0ZY09)
